Protein biosynthesis > ribosome biogenesis > small ribosomal subunit (SSU) > SSU proteome > component eS25
Chenopodium quinoa, MapMan bin assignment (MapMan store resource 546)

Identifier: 17.1.3.1.27
Parent bin: Protein biosynthesis > ribosome biogenesis > small ribosomal subunit (SSU) > SSU proteome

Genes assigned to this bin (2):
- aur62011297-ra
- aur62016761-ra
